6-hydroxymethyl-dihydropterin diphosphate biosynthesis I

Organism: Zea mays Ki3
Source: MaizeGDB_E2P2_Ki3 E2P2 pathway table (computationally predicted pathway/genome database)

Steps:
1. GTP + H2O => H+ + formate + 7,8-dihydroneopterin 3'-triphosphate (EC 3.5.4.16; GTP-CYCLOHYDRO-I-RXN)
   enzyme: GTP cyclohydrolase I, encoded by Zm00029ab069110, Zm00029ab452040
2. 7,8-dihydroneopterin 3'-triphosphate + H2O => H+ + 7,8-dihydroneopterin 3'-phosphate + diphosphate (EC 3.6.1.67; H2NEOPTERINP3PYROPHOSPHOHYDRO-RXN)
   no enzyme is linked to this step in the database
3. 7,8-dihydroneopterin 3'-phosphate + H2O => D-erythro-7,8-dihydroneopterin + phosphate (EC 3.6.1; DIHYDRONEOPTERIN-MONO-P-DEPHOS-RXN)
   no enzyme is linked to this step in the database
4. D-erythro-7,8-dihydroneopterin => glycolaldehyde + 6-(hydroxymethyl)-7,8-dihydropterin (EC 4.1.2.25; H2NEOPTERINALDOL-RXN)
   enzyme: dihydroneopterin aldolase, encoded by Zm00029ab040770, Zm00029ab040890
5. 6-(hydroxymethyl)-7,8-dihydropterin + ATP => H+ + (7,8-dihydropterin-6-yl)methyl diphosphate + AMP (EC 2.7.6.3; H2PTERIDINEPYROPHOSPHOKIN-RXN)
   enzyme: 2-amino-4-hydroxy-6-hydroxymethyldihydropteridine diphosphokinase, encoded by Zm00029ab335170

Genes (5): Zm00029ab069110, Zm00029ab452040, Zm00029ab040770, Zm00029ab040890, Zm00029ab335170

Identifier: PWY-6147
Pathway class: 6-Hydroxymethyl-Dihydropterin Diphosphate Biosynthesis
Evidence in the reference record: experimental

Summary (from the reference record of this pathway):
6-hydroxymethyl-dihydropterin diphosphate is the pterin precursor for the biosynthesis of several important cofactors, including tetrahydrofolate, methanopterin and sarcinapterin. This pterin is synthesized from GTP in a pathway that starts with GTP cyclohydrolase I, which converts GTP into 7,8-dihydroneopterin triphosphate. The triphosphate motif is removed by process that is still not completely understood, and the resulting 7,8-dihydro-D-neopterin is converted to 6-hydroxymethyl-7,8-dihydropterin by dihydroneopterin aldolase (FolB). In plants the pterin moiety is formed from GTP in the cytosol.
